Valine, leucine, and isoleucine metabolism in Roseovarius albus CECT 7450
Subsystem of EMBL GEMs Roseovarius albus CECT 7450, a genome-scale metabolic model of Roseovarius albus CECT 7450. It holds 18 reactions and 22 genes.
The model file names no subsystems; reactions are grouped by the subsystem or pathway that their identifiers have in BiGG, VMH, KEGG or MetaCyc, so a group may be only a fragment of its pathway.

1. Acetolactate synthase (ACLS), EC 2.2.1.6
   H+ + 2 Pyruvate → (S)-2-Acetolactate + CO2  (cytosol)
   Genes: WP_085804559.1 or WP_085804930.1 or (WP_085807303.1 and WP_085807304.1)

2. Ketol-acid reductoisomerase (2,3-dihydroxy-3-methylbutanoate) (KARA1), EC 1.1.1.86
   (R)-2,3-Dihydroxy-3-methylbutanoate + Nicotinamide adenine dinucleotide phosphate ⇌ (S)-2-Acetolactate + H+ + Nicotinamide adenine dinucleotide phosphate - reduced  (cytosol)
   Genes: WP_085806152.1

3. Dihydroxy-acid dehydratase (2,3-dihydroxy-3-methylbutanoate) (DHAD1), EC 4.2.1.9
   (R)-2,3-Dihydroxy-3-methylbutanoate → 3-Methyl-2-oxobutanoate + H2O  (cytosol)
   Genes: WP_085804200.1 or WP_085806405.1

4. 2-isopropylmalate synthase (IPPS), EC 2.3.3.13
   3-Methyl-2-oxobutanoate + Acetyl-CoA + H2O → 3-Carboxy-3-hydroxy-4-methylpentanoate + Coenzyme A + H+  (cytosol)
   Genes: WP_085804293.1 or WP_085805957.1

5. 2-isopropylmalate hydratase (IPPMIb), EC 4.2.1.33
   2-Isopropylmaleate + H2O ⇌ 3-Carboxy-3-hydroxy-4-methylpentanoate  (cytosol)
   Genes: WP_085807186.1 or (WP_085807186.1 and WP_085807187.1)

6. Valine dehydrogenase (VALDHr), EC 1.4.1.23, 1.4.1.9
   H2O + Nicotinamide adenine dinucleotide + L-Valine ⇌ 3-Methyl-2-oxobutanoate + H+ + Nicotinamide adenine dinucleotide - reduced + Ammonium  (cytosol)
   Genes: WP_085803712.1

7. Valine transaminase (VALTA), EC 2.6.1.6
   2-Oxoglutarate + L-Valine ⇌ 3-Methyl-2-oxobutanoate + L-Glutamate  (cytosol)
   Genes: WP_085804687.1 or WP_085806477.1 or WP_085807261.1

8. Isoleucine transaminase (ILETA), EC 2.6.1.42
   2-Oxoglutarate + L-Isoleucine ⇌ (S)-3-Methyl-2-oxopentanoate + L-Glutamate  (cytosol)
   Genes: WP_085804687.1 or WP_085806477.1

9. Leucine transaminase (LEUTA), EC 2.6.1.67
   2-Oxoglutarate + L-Leucine ⇌ 4-Methyl-2-oxopentanoate + L-Glutamate  (cytosol)
   Genes: WP_085804687.1 or WP_085807261.1

10. Leucine transaminase (irreversible) (LEUTAi), EC 2.6.1.67
   4-Methyl-2-oxopentanoate + L-Glutamate → 2-Oxoglutarate + L-Leucine  (cytosol)
   Genes: WP_085804687.1 or WP_085806477.1 or WP_085807556.1

11. L leucine dehydrogenase (LLEUDr), EC 1.4.1.9
   H2O + L-Leucine + Nicotinamide adenine dinucleotide ⇌ 4-Methyl-2-oxopentanoate + H+ + Nicotinamide adenine dinucleotide - reduced + Ammonium  (cytosol)
   Genes: WP_085803712.1

12. 3-isopropylmalate dehydrogenase (IPMD), EC 1.1.1.85
   3-Carboxy-2-hydroxy-4-methylpentanoate + Nicotinamide adenine dinucleotide → 3-Carboxy-4-methyl-2-oxopentanoate + H+ + Nicotinamide adenine dinucleotide - reduced  (cytosol)
   Genes: WP_085807189.1

13. 2-Oxo-4-methyl-3-carboxypentanoate decarboxylation (OMCDC), EC 1.1.1.85
   3-Carboxy-4-methyl-2-oxopentanoate + H+ → 4-Methyl-2-oxopentanoate + CO2  (cytosol)
   Genes: none (spontaneous)

14. 3-isopropylmalate dehydratase (IPPMIa), EC 4.2.1.33
   3-Carboxy-2-hydroxy-4-methylpentanoate ⇌ 2-Isopropylmaleate + H2O  (cytosol)
   Genes: WP_085807186.1 or (WP_085807186.1 and WP_085807187.1)

15. L-threonine deaminase (THRD_L), EC 4.3.1.19
   L-Threonine → 2-Oxobutanoate + Ammonium  (cytosol)
   Genes: WP_085805414.1 or WP_085805538.1 or WP_085806502.1 or WP_085806606.1 or WP_085806906.1

16. 2-aceto-2-hydroxybutanoate synthase (ACHBS), EC 2.2.1.6
   2-Oxobutanoate + H+ + Pyruvate → (S)-2-Aceto-2-hydroxybutanoate + CO2  (cytosol)
   Genes: WP_085804559.1 or (WP_085807303.1 and WP_085807304.1)

17. Ketol-acid reductoisomerase (2-Acetolactate) (KARA2), EC 1.1.1.86
   (S)-2-Aceto-2-hydroxybutanoate + H+ + Nicotinamide adenine dinucleotide phosphate - reduced ⇌ (R)-2,3-Dihydroxy-3-methylpentanoate + Nicotinamide adenine dinucleotide phosphate  (cytosol)
   Genes: WP_085806152.1

18. Dihydroxy-acid dehydratase (2,3-dihydroxy-3-methylpentanoate) (DHAD2), EC 4.2.1.9
   (R)-2,3-Dihydroxy-3-methylpentanoate → (S)-3-Methyl-2-oxopentanoate + H2O  (cytosol)
   Genes: WP_085804200.1 or WP_085806405.1